Carbon fixation in photosynthetic organisms - Marinimicrobium sp. C6131
KEGG pathway mke00710
Organism: Marinimicrobium sp. C6131 (Prokaryotes > Bacteria > other Gammaproteobacteria > Marinimicrobium)
Derived from the reference map by orthology, which does not show that the pathway is active here.
Class: Metabolism > Energy metabolism

[CAM (Crassulacean acid metabolism), dark (module M00168, complete in this genome)]
Step 1: Phosphoenolpyruvate + CO2 => Oxaloacetate. Orthophosphate + Oxaloacetate <=> H2O + Phosphoenolpyruvate + CO2 (R00345, EC 4.1.1.31). Catalysed by phosphoenolpyruvate carboxylase: ppc (OOT55_11070).
Step 2: Oxaloacetate => (S)-Malate. (S)-Malate + NAD+ <=> Oxaloacetate + NADH + H+ (R00342, EC 1.1.1.37). Catalysed by malate dehydrogenase: OOT55_06355.

[Reductive pentose phosphate cycle (Calvin cycle) (module M00165, partly present)]
Step 1: CO2 + D-Ribulose 1,5-bisphosphate => 3-Phospho-D-glycerate. Reaction R00024. No gene is listed for this step.
Step 2: 3-Phospho-D-glycerate => 3-Phospho-D-glyceroyl phosphate. ATP + 3-Phospho-D-glycerate <=> ADP + 3-Phospho-D-glyceroyl phosphate (R01512, EC 2.7.2.3). Catalysed by phosphoglycerate kinase: OOT55_12125.
Step 3: 3-Phospho-D-glyceroyl phosphate => D-Glyceraldehyde 3-phosphate. D-Glyceraldehyde 3-phosphate + Orthophosphate + NAD+ <=> 3-Phospho-D-glyceroyl phosphate + NADH + H+ (R01061, EC 1.2.1.12). Catalysed by glyceraldehyde 3-phosphate dehydrogenase (phosphorylating): gap (OOT55_02975).
Step 4: D-Glyceraldehyde 3-phosphate <=> Glycerone phosphate (R01015, EC 5.3.1.1). Catalysed by triosephosphate isomerase (TIM): tpiA (OOT55_00270), tpiA (OOT55_02520).
Step 5: D-Glyceraldehyde 3-phosphate + Glycerone phosphate => D-Fructose 1,6-bisphosphate. D-Fructose 1,6-bisphosphate <=> Glycerone phosphate + D-Glyceraldehyde 3-phosphate (R01068, EC 4.1.2.13). Catalysed by fructose-bisphosphate aldolase, class I: OOT55_15950.
Step 6: D-Fructose 1,6-bisphosphate => D-Fructose 6-phosphate. Reaction R00762. No gene is listed for this step.
Step 7: D-Fructose 6-phosphate + D-Glyceraldehyde 3-phosphate <=> D-Erythrose 4-phosphate + D-Xylulose 5-phosphate (R01067, EC 2.2.1.1). Catalysed by transketolase: tkt (OOT55_12130).
Step 8: D-Erythrose 4-phosphate + Glycerone phosphate => Sedoheptulose 1,7-bisphosphate. Sedoheptulose 1,7-bisphosphate <=> Glycerone phosphate + D-Erythrose 4-phosphate (R01829, EC 4.1.2.13). Catalysed by fructose-bisphosphate aldolase, class I: OOT55_15950.
Step 9: From the product of step 7: D-Erythrose 4-phosphate + D-Fructose 6-phosphate => Sedoheptulose 7-phosphate + D-Glyceraldehyde 3-phosphate. Sedoheptulose 7-phosphate + D-Glyceraldehyde 3-phosphate <=> D-Erythrose 4-phosphate + D-Fructose 6-phosphate (R08575, EC 2.2.1.2). Catalysed by transaldolase: tal (OOT55_02675).
Step 10: From the product of step 8: Sedoheptulose 1,7-bisphosphate => Sedoheptulose 7-phosphate. Reaction R01845. No gene is listed for this step.
Step 11: Sedoheptulose 7-phosphate + D-Glyceraldehyde 3-phosphate <=> D-Ribose 5-phosphate + D-Xylulose 5-phosphate (R01641, EC 2.2.1.1). Catalysed by transketolase: tkt.
Step 12: D-Ribose 5-phosphate <=> D-Ribulose 5-phosphate (R01056, EC 5.3.1.6). Catalysed by ribose 5-phosphate isomerase A: rpiA (OOT55_14960).
Step 13: From the product of step 11: D-Xylulose 5-phosphate => D-Ribulose 5-phosphate. D-Ribulose 5-phosphate <=> D-Xylulose 5-phosphate (R01529, EC 5.1.3.1). Catalysed by ribulose-phosphate 3-epimerase: rpe (OOT55_09345).
Step 14: D-Ribulose 5-phosphate => D-Ribulose 1,5-bisphosphate. Reaction R01523. No gene is listed for this step.

[Modules complete in this genome]
CAM (Crassulacean acid metabolism), dark (M00168)
